A KEGG organism pathway
Organism: Myotis lucifugus (little brown bat) (Eukaryotes > Animals > Mammals > Chiroptera)
The steps and any description are KEGG's general ones. This genome's genes are matched to them by orthology.

[Interactions and regulation (reference wiring, genes placed by orthology)]
  Key: -> activation, -| inhibition, => induced expression, =| repressed expression, --- binding, -+- dissociation, ..> indirect effect, -/- lost interaction, ... state change.
  TNF -> TNFRSF1A
  TNFRSF1A -> TRADD
  TNFRSF1A -+- BAG4
  TRAF5 -> MAP3K7; MAP3K14; BIRC3/BIRC2
  BIRC3/BIRC2 ubiquitinates RIPK1
  RIPK1 -> IKBKG
  MAP3K7 phosphorylates MAP2K4/MAP2K7, MAP2K6 and IKBKB
  MAP2K6 phosphorylates MAPK14/102438914 [P38]
  MAPK14/102438914 [P38] -> CEBPB
  MAPK14/102438914 [P38] ..> RPS6KA5
  RPS6KA5 -> CREB1 group (CREB1, CREB3L1, CREB3L3, CREB3, CREB3L2, CREB3L4, ATF2, ATF4, CREB5, ATF6B)
  MAP2K4/MAP2K7 phosphorylates MAPK9/MAPK8/MAPK10
  MAPK9/MAPK8/MAPK10 ..> JUN/FOS
  MAPK9/MAPK8/MAPK10 -> ITCH (phosphorylation)
  ITCH -| CFLAR
  CFLAR -| CASP8/CASP10/102434278 [CASP10]
  CASP8/CASP10/102434278 [CASP10] -> CASP7; CASP3
  IKBKB phosphorylates NFKBIA
  NFKBIA -+- RELA/NFKB1
  RELA/NFKB1 => CFLAR
  MAP3K14 phosphorylates CHUK
  MAP3K5 -> MAP2K4/MAP2K7
  MAP3K8 -> MAP2K4/MAP2K7
  MAP3K8 phosphorylates MAP2K1
  MAP2K1 phosphorylates MAPK1/MAPK3
  MAPK1/MAPK3 ..> RPS6KA5
  RIPK1 --- RIPK3
  RIPK3 phosphorylates MLKL
  MLKL -> PGAM5/102421756 [PGAM5]
  RIPK1 -> FADD (phosphorylation)
  FADD -> CASP8/CASP10/102434278 [CASP10]
  PIK3CD group (PIK3CD, PIK3CA, PIK3CB, PIK3R3, PIK3R1, PIK3R2, 102419324 [PIK3R1_2_3], 102441522 [PIK3R1_2_3]) ..> AKT3/AKT2/102443279 [AKT] (phosphorylation)
  MAP3K14 phosphorylates IKBKG/IKBKB/CHUK
  IKBKG/IKBKB/CHUK phosphorylates NFKBIA
  PGAM5/102421756 [PGAM5] -> DNM1L (dephosphorylation)
  TNF/LTA -> TNFRSF1B
  TNFRSF1B -> DAB2IP
  TNFRSF1B -> IRF1 (indirect effect)
  DAB2IP ..> MAPK9/MAPK8/MAPK10
  MAPK9/MAPK8/MAPK10 phosphorylates JUN
  IRF1 => IFNB1
  BIRC3/BIRC2 -> RIPK1

[Genes]
  PIK3CD (102422649): LOW QUALITY PROTEIN: phosphatidylinositol 4,5-bisphosphate 3-kinase catalytic subunit delta isoform [K00922; EC 2.7.1.153]
  PIK3CA (102433534): phosphatidylinositol 4,5-bisphosphate 3-kinase catalytic subunit alpha isoform isoform X1 [K00922; EC 2.7.1.153]
  PIK3CB (102441064): phosphatidylinositol 4,5-bisphosphate 3-kinase catalytic subunit beta isoform isoform X1 [K00922; EC 2.7.1.153]
  102427039: stromelysin-1 [K01394; EC 3.4.24.17]
  MMP9 (102417294): LOW QUALITY PROTEIN: matrix metalloproteinase-9 [K01403; EC 3.4.24.35]
  CASP3 (102438419): caspase-3 isoform X3 [K02187; EC 3.4.22.56]
  FADD (111824600): FAS-associated death domain protein [K02373]
  NFKB1 (102435748): nuclear factor NF-kappa-B p105 subunit isoform X1 [K02580]
  102419324: LOW QUALITY PROTEIN: phosphatidylinositol 3-kinase regulatory subunit beta-like [K02649]
  PIK3R3 (102426106): phosphatidylinositol 3-kinase regulatory subunit gamma [K02649]
  PIK3R1 (102427890): phosphatidylinositol 3-kinase regulatory subunit alpha isoform X2 [K02649]
  PIK3R2 (102429230): phosphatidylinositol 3-kinase regulatory subunit beta [K02649]
  102441522: LOW QUALITY PROTEIN: phosphatidylinositol 3-kinase regulatory subunit beta-like [K02649]
  RIPK1 (102425101): receptor-interacting serine/threonine-protein kinase 1 [K02861; EC 2.7.11.1]
  TNF (102437558): tumor necrosis factor isoform X1 [K03156]
  TNFRSF1A (102419664): tumor necrosis factor receptor superfamily member 1A [K03158]
  TRADD (102433190): tumor necrosis factor receptor type 1-associated DEATH domain protein isoform X1 [K03171]
  TRAF1 (102441839): TNF receptor-associated factor 1 isoform X3 [K03172]
  TRAF3 (102420724): TNF receptor-associated factor 3 isoform X1 [K03174]
  MAP2K1 (102417411): dual specificity mitogen-activated protein kinase kinase 1 isoform X2 [K04368; EC 2.7.12.2]
  MAPK1 (102417755): mitogen-activated protein kinase 1 [K04371; EC 2.7.11.24]
  MAPK3 (102422236): mitogen-activated protein kinase 3 [K04371; EC 2.7.11.24]
  ATF4 (102429560): cyclic AMP-dependent transcription factor ATF-4 [K04374]
  FOS (102417433): proto-oncogene c-Fos [K04379]
  FAS (102433075): tumor necrosis factor receptor superfamily member 6 [K04390]
  CASP7 (102430193): caspase-7 isoform X1 [K04397; EC 3.4.22.60]
  CASP8 (102439369): LOW QUALITY PROTEIN: caspase-8 [K04398; EC 3.4.22.61]
  102434278: caspase-10-like [K04400; EC 3.4.22.63]
  CASP10 (102439064): caspase-10 [K04400; EC 3.4.22.63]
  TAB1 (102427825): TGF-beta-activated kinase 1 and MAP3K7-binding protein 1 [K04403]
  TAB2 (102439412): TGF-beta-activated kinase 1 and MAP3K7-binding protein 2 isoform X1 [K04404]
  MAP3K8 (102428565): mitogen-activated protein kinase kinase kinase 8 isoform X1 [K04415; EC 2.7.11.25]
  MAP3K5 (102439932): LOW QUALITY PROTEIN: mitogen-activated protein kinase kinase kinase 5 [K04426; EC 2.7.11.25]
  MAP3K7 (102429407): mitogen-activated protein kinase kinase kinase 7 isoform X1 [K04427; EC 2.7.11.25]
  MAP2K4 (102438357): dual specificity mitogen-activated protein kinase kinase 4 [K04430; EC 2.7.12.2]
  MAP2K7 (102429748): dual specificity mitogen-activated protein kinase kinase 7 isoform X1 [K04431; EC 2.7.12.2]
  MAP2K6 (102426303): dual specificity mitogen-activated protein kinase kinase 6 isoform X2 [K04433; EC 2.7.12.2]
  MAPK9 (102418507): mitogen-activated protein kinase 9 isoform X1 [K04440; EC 2.7.11.24]
  MAPK8 (102430582): mitogen-activated protein kinase 8 isoform X1 [K04440; EC 2.7.11.24]
  MAPK10 (102437455): mitogen-activated protein kinase 10 isoform X1 [K04440; EC 2.7.11.24]
  MAPK14 (102437934): mitogen-activated protein kinase 14 isoform X1 [K04441; EC 2.7.11.24]
  102438914: mitogen-activated protein kinase 12 [K04441; EC 2.7.11.24]
  RPS6KA5 (102431961): ribosomal protein S6 kinase alpha-5 isoform X1 [K04445; EC 2.7.11.1]
  JUN (102437415): LOW QUALITY PROTEIN: transcription factor AP-1 [K04448]
  ATF2 (102418405): cyclic AMP-dependent transcription factor ATF-2 isoform X1 [K04450]
  AKT3 (102439923): RAC-gamma serine/threonine-protein kinase isoform X1 [K04456; EC 2.7.11.1]
  AKT2 (102443221): RAC-beta serine/threonine-protein kinase [K04456; EC 2.7.11.1]
  102443279: leukocyte immunoglobulin-like receptor subfamily A member 6 [K04456; EC 2.7.11.1]
  MAP3K14 (102432497): mitogen-activated protein kinase kinase kinase 14 [K04466; EC 2.7.11.25]
  CHUK (102425603): inhibitor of nuclear factor kappa-B kinase subunit alpha isoform X1 [K04467; EC 2.7.11.10]
  IL1B (102427189): interleukin-1 beta [K04519]
  SOCS3 (102424919): suppressor of cytokine signaling 3 [K04696]
  CFLAR (102438769): CASP8 and FADD-like apoptosis regulator isoform X1 [K04724]
  XIAP (102436922): E3 ubiquitin-protein ligase XIAP [K04725; EC 2.3.2.27]
  NFKBIA (102422347): NF-kappa-B inhibitor alpha [K04734]
  RELA (102424236): transcription factor p65 [K04735]
  TNFRSF1B (102429153): LOW QUALITY PROTEIN: tumor necrosis factor receptor superfamily member 1B [K05141]
  IL18R1 (102438867): interleukin-18 receptor 1 [K05173]
  IL6 (102431882): interleukin-6 [K05405]
  IFNB1 (102417209): interferon beta [K05415]
  LIF (102426110): leukemia inhibitory factor [K05419]
  CSF2 (102428104): granulocyte-macrophage colony-stimulating factor [K05427]
  IL15 (102425482): interleukin-15 isoform X1 [K05433]
  VEGFD (102421161): vascular endothelial growth factor D [K05449]
  VEGFC (102438038): vascular endothelial growth factor C [K05449]
  CSF1 (102429105): macrophage colony-stimulating factor 1 [K05453]
  LTA (111822966): lymphotoxin-alpha isoform X2 [K05468]
  102427247: C-X-C motif chemokine 1/2/3 [K05505]
  102427544: C-X-C motif chemokine 1/2/3 [K05505]
  102427867: C-X-C motif chemokine 1/2/3 [K05505]
  106698092: C-X-C motif chemokine 5/6 [K05506]
  ITCH (102427630): E3 ubiquitin-protein ligase Itchy homolog isoform X1 [K05632; EC 2.3.2.26]
  CREB1 (102428529): cyclic AMP-responsive element-binding protein 1 isoform X1 [K05870]
  JAG1 (102418962): protein jagged-1 isoform X1 [K06052]
  ADAM17 (102425078): disintegrin and metalloproteinase domain-containing protein 17 isoform X1 [K06059; EC 3.4.24.86]
  ICAM1 (102436833): intercellular adhesion molecule 1 [K06490]
  SELE (102425896): E-selectin isoform X4 [K06494]
  VCAM1 (102438271): vascular cell adhesion protein 1 [K06527]
  IKBKB (102417312): inhibitor of nuclear factor kappa-B kinase subunit beta isoform X4 [K07209; EC 2.7.11.10]
  IKBKG (102436137): NF-kappa-B essential modulator isoform X3 [K07210]
  MMP14 (102431406): matrix metalloproteinase-14 [K07763; EC 3.4.24.80]
  CYLD (102438079): ubiquitin carboxyl-terminal hydrolase CYLD isoform X3 [K08601; EC 3.4.19.12]
  RIPK3 (102417652): receptor-interacting serine/threonine-protein kinase 3 [K08847; EC 2.7.11.1]
  MLKL (102433583): mixed lineage kinase domain-like protein [K08849; EC 2.7.11.1]
  JUNB (102417355): transcription factor jun-B [K09028]
  CREB5 (102439961): cyclic AMP-responsive element-binding protein 5 isoform X1 [K09047]
  CREB3L1 (102416978): cyclic AMP-responsive element-binding protein 3-like protein 1 isoform X2 [K09048]
  CREB3L3 (102421849): cyclic AMP-responsive element-binding protein 3-like protein 3 isoform X1 [K09048]
  CREB3 (102427186): cyclic AMP-responsive element-binding protein 3 [K09048]
  CREB3L2 (102431250): cyclic AMP-responsive element-binding protein 3-like protein 2 [K09048]
  CREB3L4 (102443216): cyclic AMP-responsive element-binding protein 3-like protein 4 isoform X1 [K09048]
  ATF6B (102428756): cyclic AMP-dependent transcription factor ATF-6 beta [K09049]
  IRF1 (102430451): interferon regulatory factor 1 isoform X1 [K09444]
  BAG4 (102420411): BAG family molecular chaperone regulator 4 [K09558]
  TRAF5 (102436664): TNF receptor-associated factor 5 isoform X1 [K09849]
  CEBPB (102418796): CCAAT/enhancer binding protein (C/EBP), beta [K10048]
  NOD2 (102438897): nucleotide-binding oligomerization domain-containing protein 2 [K10165]
  TNFAIP3 (102439185): tumor necrosis factor alpha-induced protein 3 isoform X1 [K11859; EC 3.4.19.12]
  PTGS2 (102423775): prostaglandin G/H synthase 2 [K11987; EC 1.14.99.1]
  CCL5 (102438250): C-C motif chemokine 5 [K12499]
  CXCL10 (102427389): C-X-C motif chemokine 10 [K12671]
  TAB3 (102422846): TGF-beta-activated kinase 1 and MAP3K7-binding protein 3 isoform X1 [K12793]
  102435576: C-C motif chemokine 2 [K14624]
  CCL20 (102422229): C-C motif chemokine 20 isoform X1 [K14625]
  102421756: LOW QUALITY PROTEIN: serine/threonine-protein phosphatase PGAM5, mitochondrial-like [K15637; EC 3.1.3.16]
  PGAM5 (102441088): serine/threonine-protein phosphatase PGAM5, mitochondrial isoform X1 [K15637; EC 3.1.3.16]
  BIRC3 (102424316): baculoviral IAP repeat-containing protein 3 [K16060]
  BIRC2 (102424628): baculoviral IAP repeat-containing protein 2 isoform X1 [K16060]
  EDN1 (102429917): endothelin-1 [K16366]
  DNM1L (102416849): dynamin-1-like protein isoform X1 [K17065; EC 3.6.5.5]
  DAB2IP (102418985): disabled homolog 2-interacting protein isoform X1 [K19901]

The pathway described above: TNF signaling pathway - Myotis lucifugus (little brown bat)
KEGG pathway mlf04668
Class: Environmental Information Processing > Signal transduction
